Pathway: Ribosome - Amygdalobacter indicium
KEGG pathway aim03010
Organism: Amygdalobacter indicium (Prokaryotes > Bacteria > Clostridia > Amygdalobacter)
Derived from the reference map by orthology, which does not show that the pathway is active here.
Only part of this genome's gene assignments is listed here.
Class: Genetic Information Processing > Translation

## Genes
* rplA (PYS61_06380): large subunit ribosomal protein L1 [K02863]
* rplJ (PYS61_06375): large subunit ribosomal protein L10 [K02864]
* rplK (PYS61_06385): large subunit ribosomal protein L11 [K02867]
* rplN (PYS61_01315): large subunit ribosomal protein L14 [K02874]
* rplO (PYS61_01270): large subunit ribosomal protein L15 [K02876]
* rplP (PYS61_01330): large subunit ribosomal protein L16 [K02878]
* rplR (PYS61_01285): large subunit ribosomal protein L18 [K02881]
* rplT (PYS61_04840): large subunit ribosomal protein L20 [K02887]
* rplU (PYS61_00340): large subunit ribosomal protein L21 [K02888]
* rplV (PYS61_01340): large subunit ribosomal protein L22 [K02890]
* rplW (PYS61_01355): large subunit ribosomal protein L23 [K02892]
* rplX (PYS61_01310): large subunit ribosomal protein L24 [K02895]
* rpmA (PYS61_00330): large subunit ribosomal protein L27 [K02899]
* rpmC (PYS61_01325): large subunit ribosomal protein L29 [K02904]
* rplC (PYS61_01365): large subunit ribosomal protein L3 [K02906]
* rpmD (PYS61_01275): large subunit ribosomal protein L30 [K02907]
* rpmE (PYS61_03760): large subunit ribosomal protein L31 [K02909]
* rpmF (PYS61_01550): large subunit ribosomal protein L32 [K02911]
* rpmG (PYS61_06400): large subunit ribosomal protein L33 [K02913]
* rpmH (PYS61_06495): large subunit ribosomal protein L34 [K02914]
* rpmI (PYS61_04835): large subunit ribosomal protein L35 [K02916]
* rpmJ (PYS61_01240): large subunit ribosomal protein L36 [K02919]
* rplD (PYS61_01360): large subunit ribosomal protein L4 [K02926]
* rplE (PYS61_01305): large subunit ribosomal protein L5 [K02931]
* rplL (PYS61_06370): large subunit ribosomal protein L7/L12 [K02935]
* rplI (PYS61_04440): large subunit ribosomal protein L9 [K02939]
* PYS61_05710: bifunctional 4-hydroxy-3-methylbut-2-enyl diphosphate reductase/30S ribosomal protein S1 [K02945]
* rpsK (PYS61_01230): small subunit ribosomal protein S11 [K02948]
* rpsL (PYS61_03985): small subunit ribosomal protein S12 [K02950]
* rpsM (PYS61_01235): small subunit ribosomal protein S13 [K02952]
* rpsO (PYS61_05705): small subunit ribosomal protein S15 [K02956]
* rpsP (PYS61_05390): small subunit ribosomal protein S16 [K02959]
* rpsQ (PYS61_01320): small subunit ribosomal protein S17 [K02961]
* rpsR (PYS61_04385): small subunit ribosomal protein S18 [K02963]
* rpsS (PYS61_01345): small subunit ribosomal protein S19 [K02965]
* rpsB (PYS61_05060): small subunit ribosomal protein S2 [K02967]
* rpsT (PYS61_04180): small subunit ribosomal protein S20 [K02968]
* rpsU (PYS61_04075): small subunit ribosomal protein S21 [K02970]
* rpsC (PYS61_01335): small subunit ribosomal protein S3 [K02982]
* rpsD (PYS61_05555): small subunit ribosomal protein S4 [K02986]
* rpsE (PYS61_01280): small subunit ribosomal protein S5 [K02988]
* rpsF (PYS61_04375): small subunit ribosomal protein S6 [K02990]
* rpsG (PYS61_03990): small subunit ribosomal protein S7 [K02992]
* rpsH (PYS61_01295): small subunit ribosomal protein S8 [K02994]
* rpsI (PYS61_00170): small subunit ribosomal protein S9 [K02996]
